Organism: Paenibacillus borealis. Proteins placed by automatic annotation (unreviewed entries).

Sub-pathway: L-histidine from 5-phospho-alpha-D-ribose 1-diphosphate
Step 1 of 9: ATP phosphoribosyltransferase (EC 2.4.2.17). Genes: hisG (PBOR_00760, A0A089L924)
  1-(5-phospho-beta-D-ribosyl)-ATP + diphosphate = 5-phospho-alpha-D-ribose 1-diphosphate + ATP [RHEA:18473]
Step 3 of 9: phosphoribosyl-AMP cyclohydrolase (EC 3.5.4.19); phosphoribosyl-ATP diphosphatase (EC 3.6.1.31). Genes: hisI (PBOR_00790, A0A089MGC7)
  1-(5-phospho-beta-D-ribosyl)-5'-AMP + H2O = 1-(5-phospho-beta-D-ribosyl)-5-[(5-phospho-beta-D-ribosylamino)methylideneamino]imidazole-4-carboxamide [RHEA:20049]
  1-(5-phospho-beta-D-ribosyl)-ATP + H2O = 1-(5-phospho-beta-D-ribosyl)-5'-AMP + diphosphate + H(+) [RHEA:22828]
Step 4 of 9: 1-(5-phosphoribosyl)-5-[(5-phosphoribosylamino)methylideneamino]imidazole-4-carboxamide isomerase (EC 5.3.1.16). Genes: hisA (PBOR_00780, A0A089L4F7)
  1-(5-phospho-beta-D-ribosyl)-5-[(5-phospho-beta-D-ribosylamino)methylideneamino]imidazole-4-carboxamide = 5-[(5-phospho-1-deoxy-D-ribulos-1-ylimino)methylamino]-1-(5-phospho-beta-D-ribosyl)imidazole-4-carboxamide [RHEA:15469]
Step 5 of 9: imidazole glycerol-phosphate synthase (EC 4.3.2.10). Genes: hisF (PBOR_00785, A0A089L929)
  5-[(5-phospho-1-deoxy-D-ribulos-1-ylimino)methylamino]-1-(5-phospho-beta-D-ribosyl)imidazole-4-carboxamide + L-glutamine = D-erythro-1-(imidazol-4-yl)glycerol 3-phosphate + 5-amino-1-(5-phospho-beta-D-ribosyl)imidazole-4-carboxamide + L-glutamate + H(+) [RHEA:24793]
Step 5 of 9: imidazole glycerol-phosphate synthase (EC 4.3.2.10); glutaminase (EC 3.5.1.2). Genes: hisH (PBOR_00775, A0A089L2F3)
  5-[(5-phospho-1-deoxy-D-ribulos-1-ylimino)methylamino]-1-(5-phospho-beta-D-ribosyl)imidazole-4-carboxamide + L-glutamine = D-erythro-1-(imidazol-4-yl)glycerol 3-phosphate + 5-amino-1-(5-phospho-beta-D-ribosyl)imidazole-4-carboxamide + L-glutamate + H(+) [RHEA:24793]
  L-glutamine + H2O = L-glutamate + NH4(+) [RHEA:15889]
Step 6 of 9: imidazoleglycerol-phosphate dehydratase (EC 4.2.1.19). Genes: hisB (PBOR_00770, A0A089L6D3)
  D-erythro-1-(imidazol-4-yl)glycerol 3-phosphate = 3-(imidazol-4-yl)-2-oxopropyl phosphate + H2O [RHEA:11040]
Step 7 of 9: histidinol-phosphate transaminase (EC 2.6.1.9). Genes: hisC (PBOR_23250, A0A089LDG6)
  L-histidinol phosphate + 2-oxoglutarate = 3-(imidazol-4-yl)-2-oxopropyl phosphate + L-glutamate [RHEA:23744]
Step 8 of 9: histidinol-phosphatase (EC 3.1.3.15). Genes: PBOR_00795 (A0A089L6D6), PBOR_29825 (A0A089LKP0)
  L-histidinol phosphate + H2O = L-histidinol + phosphate [RHEA:14465]
Step 9 of 9: histidinol dehydrogenase (EC 1.1.1.23). Genes: hisD (PBOR_00765, A0A089MGC3)
  L-histidinol + 2 NAD(+) + H2O = L-histidine + 2 NADH + 3 H(+) [RHEA:20641]

Not placed at a step:
Other members. Genes: hisZ (PBOR_00755, A0A089L4F0)

Pathway: L-histidine biosynthesis (amino-acid biosynthesis) in Paenibacillus borealis.
